One subsystem of EMBL GEMs Roseivirga seohaensis SW 152, a genome-scale metabolic model of Roseivirga seohaensis SW 152: 50 reactions and 26 genes.
The model file names no subsystems; reactions are grouped by the subsystem or pathway that their identifiers have in BiGG, VMH, KEGG or MetaCyc, so a group may be only a fragment of its pathway.

1. Acyl-CoA dehydrogenase (butanoyl-CoA), EC 1.3.99.3
   Butanoyl-CoA + FAD <=> Crotonoyl-CoA + FADH2  (cytosol)
   Genes: WP_062300576.1 or WP_062302749.1

2. 3-hydroxyacyl-CoA dehydratase (3-hydroxybutanoyl-CoA), EC 4.2.1.55
   (S)-3-Hydroxybutanoyl-CoA <=> Crotonoyl-CoA + H2O  (cytosol)
   Genes: WP_053223835.1 or WP_062302146.1 or WP_062303119.1

3. Acyl-CoA dehydrogenase (hexanoyl-CoA), EC 1.3.99.3
   FAD + Hexanoyl-CoA (n-C6:0CoA) <=> FADH2 + Trans-Hex-2-enoyl-CoA  (cytosol)
   Genes: WP_062300576.1 or WP_062302749.1

4. 3-hydroxyacyl-CoA dehydratase (3-hydroxyhexanoyl-CoA), EC 4.2.1.74
   (S)-3-Hydroxyhexanoyl-CoA <=> H2O + Trans-Hex-2-enoyl-CoA  (cytosol)
   Genes: WP_053223835.1 or WP_062302146.1 or WP_062303119.1

5. Acyl-CoA dehydrogenase (octanoyl-CoA), EC 1.3.99.3
   FAD + Octanoyl-CoA (n-C8:0CoA) <=> FADH2 + Trans-Oct-2-enoyl-CoA  (cytosol)
   Genes: WP_062300576.1 or WP_062302749.1

6. 3-hydroxyacyl-CoA dehydratase (3-hydroxyoctanoyl-CoA), EC 4.2.1.74
   (S)-3-Hydroxyoctanoyl-CoA <=> H2O + Trans-Oct-2-enoyl-CoA  (cytosol)
   Genes: WP_053223835.1 or WP_062302146.1 or WP_062303119.1

7. Acyl-CoA dehydrogenase (dodecanoyl-CoA), EC 1.3.99.3
   Dodecanoyl-CoA (n-C12:0CoA) + FAD => Trans-Dodec-2-enoyl-CoA + FADH2  (cytosol)
   Genes: WP_062300576.1 or WP_062302749.1

8. 3-hydroxyacyl-CoA dehydratase (3-hydroxydodecanoyl-CoA), EC 4.2.1.74
   (S)-3-Hydroxydodecanoyl-CoA <=> Trans-Dodec-2-enoyl-CoA + H2O  (cytosol)
   Genes: WP_053223835.1 or WP_062302146.1 or WP_062303119.1

9. Acyl-CoA dehydrogenase (tetradecanoyl-CoA), EC 1.3.99.3
   FAD + Tetradecanoyl-CoA (n-C14:0CoA) <=> FADH2 + Trans-Tetradec-2-enoyl-CoA  (cytosol)
   Genes: WP_062300576.1 or WP_062302749.1

10. 3-cis-2-trans-enoyl-CoA isomerase, EC 5.3.3.8
   Tetradecenoyl-CoA (n-C14:1CoA) <=> Trans-Tetradec-2-enoyl-CoA  (cytosol)
   Genes: WP_053223835.1

11. 3-hydroxyacyl-CoA dehydratase (3-hydroxytetradecanoyl-CoA), EC 4.2.1.74
   (S)-3-Hydroxytetradecanoyl-CoA <=> H2O + Trans-Tetradec-2-enoyl-CoA  (cytosol)
   Genes: WP_053223835.1 or WP_062302146.1 or WP_062303119.1

12. Acyl-CoA dehydrogenase (octadecanoyl-CoA)
   FAD + Stearoyl-CoA (n-C18:0CoA) <=> FADH2 + Trans-Octadec-2-enoyl-CoA  (cytosol)
   Genes: WP_062300576.1 or WP_062302749.1

13. 3-cis-2-trans-enoyl-CoA isomerase, EC 5.3.3.8
   Octadecenoyl-CoA (n-C18:1CoA) <=> Trans-Octadec-2-enoyl-CoA  (cytosol)
   Genes: WP_053223835.1

14. 3-hydroxyacyl-CoA dehydratase (3-hydroxyoctadecanoyl-CoA), EC 4.2.1.134
   (S)-3-Hydroxyoctadecanoyl-CoA <=> H2O + Trans-Octadec-2-enoyl-CoA  (cytosol)
   Genes: WP_053223835.1 or WP_062302146.1

15. 3-cis-2-trans-enoyl-CoA isomerase, EC 5.3.3.8
   Hexadecenoyl-CoA (n-C16:1CoA) <=> Trans-Hexadec-2-enoyl-CoA  (cytosol)
   Genes: WP_053223835.1

16. Acyl-CoA dehydrogenase (hexadecanoyl-CoA), EC 1.3.99.3
   FAD + Palmitoyl-CoA (n-C16:0CoA) <=> FADH2 + Trans-Hexadec-2-enoyl-CoA  (cytosol)
   Genes: WP_062300576.1 or WP_062302749.1

17. 3-hydroxyacyl-CoA dehydratase (3-hydroxyhexadecanoyl-CoA), EC 4.2.1.74
   (S)-3-Hydroxyhexadecanoyl-CoA <=> H2O + Trans-Hexadec-2-enoyl-CoA  (cytosol)
   Genes: WP_053223835.1 or WP_062302146.1 or WP_062303119.1

18. Acetyl-CoA C-acetyltransferase, EC 2.3.1.9
   2 Acetyl-CoA <=> Acetoacetyl-CoA + CoA  (cytosol)
   Genes: WP_053221681.1 or WP_062300137.1 or WP_062300687.1

19. 3-hydroxyacyl-CoA dehydrogenase (acetoacetyl-CoA), EC 1.1.1.35
   Acetoacetyl-CoA + H+ + NADH <=> (S)-3-Hydroxybutanoyl-CoA + NAD+  (cytosol)
   Genes: WP_062301855.1 or WP_062302146.1

20. 3-hydroxyacyl-CoA dehydrogenase (acetoacetyl-CoA), EC 1.1.1.35
   (S)-3-Hydroxybutanoyl-CoA + NAD+ => Acetoacetyl-CoA + H+ + NADH  (cytosol)
   Genes: WP_062302146.1

21. Acetyl-CoA C-acyltransferase (butanoyl-CoA) (r), EC 2.3.1.9
   Acetyl-CoA + Butanoyl-CoA <=> 3-Oxohexanoyl-CoA + CoA  (cytosol)
   Genes: WP_053221681.1

22. 3-hydroxyacyl-CoA dehydrogenase (3-oxohexanoyl-CoA), EC 1.1.1.35
   3-Oxohexanoyl-CoA + H+ + NADH <=> (S)-3-Hydroxyhexanoyl-CoA + NAD+  (cytosol)
   Genes: WP_062300991.1 or WP_062301855.1 or WP_062302146.1

23. 3-hydroxyacyl-CoA dehydrogenase (3-oxohexanoyl-CoA), EC 1.1.1.35
   (S)-3-Hydroxyhexanoyl-CoA + NAD+ => 3-Oxohexanoyl-CoA + H+ + NADH  (cytosol)
   Genes: WP_062302146.1

24. Acetyl-CoA C-acyltransferase (hexanoyl-CoA) (r), EC 2.3.1.9
   Acetyl-CoA + Hexanoyl-CoA (n-C6:0CoA) <=> 3-Oxooctanoyl-CoA + CoA  (cytosol)
   Genes: WP_053221681.1

25. 3-hydroxyacyl-CoA dehydrogenase (3-oxooctanoyl-CoA), EC 1.1.1.35
   3-Oxooctanoyl-CoA + H+ + NADH <=> (S)-3-Hydroxyoctanoyl-CoA + NAD+  (cytosol)
   Genes: WP_062300991.1 or WP_062301855.1 or WP_062302146.1

26. 3-hydroxyacyl-CoA dehydrogenase (3-oxooctanoyl-CoA), EC 1.1.1.35
   (S)-3-Hydroxyoctanoyl-CoA + NAD+ => 3-Oxooctanoyl-CoA + H+ + NADH  (cytosol)
   Genes: WP_062302146.1

27. Acetyl-CoA C-acyltransferase (octanoyl-CoA) (r), EC 2.3.1.9
   Acetyl-CoA + Octanoyl-CoA (n-C8:0CoA) <=> 3-Oxodecanoyl-CoA + CoA  (cytosol)
   Genes: WP_053221681.1

28. 3-hydroxyacyl-CoA dehydrogenase (3-oxodecanoyl-CoA), EC 1.1.1.35
   3-Oxodecanoyl-CoA + H+ + NADH <=> (S)-3-Hydroxydecanoyl-CoA + NAD+  (cytosol)
   Genes: WP_062300991.1 or WP_062301855.1 or WP_062302146.1

29. 3-hydroxyacyl-CoA dehydratase (3-hydroxydecanoyl-CoA), EC 4.2.1.74
   (S)-3-Hydroxydecanoyl-CoA <=> Trans-Dec-2-enoyl-CoA + H2O  (cytosol)
   Genes: WP_053223835.1 or WP_062302146.1 or WP_062303119.1

30. Acyl-CoA dehydrogenase (decanoyl-CoA), EC 1.3.99.3
   Decanoyl-CoA (n-C10:0CoA) + FAD <=> Trans-Dec-2-enoyl-CoA + FADH2  (cytosol)
   Genes: WP_062300576.1 or WP_062302749.1

31. 3-hydroxyacyl-CoA dehydrogenase (3-oxodecanoyl-CoA), EC 1.1.1.35
   (S)-3-Hydroxydecanoyl-CoA + NAD+ => 3-Oxodecanoyl-CoA + H+ + NADH  (cytosol)
   Genes: WP_062302146.1

32. Acetyl-CoA C-acyltransferase (decanoyl-CoA) (r), EC 2.3.1.9
   3-Oxododecanoyl-CoA + CoA => Acetyl-CoA + Decanoyl-CoA (n-C10:0CoA)  (cytosol)
   Genes: WP_053221681.1

33. Acetyl-CoA C-acyltransferase (dodecanoyl-CoA) (r), EC 2.3.1.9
   Acetyl-CoA + Dodecanoyl-CoA (n-C12:0CoA) <=> 3-Oxotetradecanoyl-CoA + CoA  (cytosol)
   Genes: WP_053221681.1

34. 3-hydroxyacyl-CoA dehydrogenase (3-oxotetradecanoyl-CoA), EC 1.1.1.35
   3-Oxotetradecanoyl-CoA + H+ + NADH <=> (S)-3-Hydroxytetradecanoyl-CoA + NAD+  (cytosol)
   Genes: WP_062300991.1 or WP_062301855.1 or WP_062302146.1

35. 3-hydroxyacyl-CoA dehydrogenase (3-oxotetradecanoyl-CoA), EC 1.1.1.35
   (S)-3-Hydroxytetradecanoyl-CoA + NAD+ => 3-Oxotetradecanoyl-CoA + H+ + NADH  (cytosol)
   Genes: WP_062302146.1

36. Acetyl-CoA C-acyltransferase (tetradecanoyl-CoA) (r), EC 2.3.1.9
   Acetyl-CoA + Tetradecanoyl-CoA (n-C14:0CoA) <=> 3-Oxohexadecanoyl-CoA + CoA  (cytosol)
   Genes: WP_053221681.1

37. 3-hydroxyacyl-CoA dehydrogenase (3-oxohexadecanoyl-CoA), EC 1.1.1.35
   3-Oxohexadecanoyl-CoA + H+ + NADH <=> (S)-3-Hydroxyhexadecanoyl-CoA + NAD+  (cytosol)
   Genes: WP_062300991.1 or WP_062301855.1 or WP_062302146.1

38. 3-hydroxyacyl-CoA dehydrogenase (3-oxohexadecanoyl-CoA), EC 1.1.1.35
   (S)-3-Hydroxyhexadecanoyl-CoA + NAD+ => 3-Oxohexadecanoyl-CoA + H+ + NADH  (cytosol)
   Genes: WP_062302146.1

39. Acetyl-CoA acyltransferase (hexadecanoyl-CoA), (r)
   3-Oxooctadecanoyl-CoA + CoA <=> Acetyl-CoA + Palmitoyl-CoA (n-C16:0CoA)  (cytosol)

40. Acetyl-CoA carboxylase, EC 6.4.1.2
   Acetyl-CoA + ATP + Bicarbonate => ADP + H+ + Malonyl-CoA + Phosphate  (cytosol)
   Genes: (WP_053222900.1 and WP_062300515.1) or (WP_053222817.1 and WP_053224020.1 and WP_053224288.1 and WP_062300428.1)

41. Malonyl-CoA-ACP transacylase, EC 2.3.1.86
   Acyl carrier protein + Malonyl-CoA <=> CoA + Malonyl-[acyl-carrier protein]  (cytosol)
   Genes: WP_062299600.1 or (WP_053223003.1 and WP_062299600.1)

42. Beta-ketoacyl-ACP synthase, EC 2.3.1.86
   Acetyl-ACP + H+ + Malonyl-[acyl-carrier protein] => Acyl carrier protein + Acetoacetyl-ACP + CO2  (cytosol)
   Genes: WP_053223002.1 or WP_062300427.1 or WP_062301784.1 or (WP_062299913.1 and WP_062300070.1)

43. Acetyl-CoA ACP transacylase, EC 2.3.1.86
   Acyl carrier protein + Acetyl-CoA <=> Acetyl-ACP + CoA  (cytosol)
   Genes: WP_053223002.1 or WP_062299913.1 or WP_062300427.1 or WP_062301784.1 or WP_062303069.1 or (WP_053223003.1 and WP_062301784.1) or (WP_053223003.1 and WP_062303069.1)

44. Beta-ketoacyl-ACP synthase (2), EC 2.3.1.180
   Acetyl-CoA + H+ + Malonyl-[acyl-carrier protein] => Acetoacetyl-ACP + CO2 + CoA  (cytosol)
   Genes: WP_053223002.1 or WP_062300427.1 or WP_062301784.1 or WP_062303069.1 or (WP_062299913.1 and WP_062300070.1)

45. 3-hydroxy-myristoyl-ACP synthesis
   Dodecanoyl-ACP (n-C12:0ACP) + 2 H+ + Malonyl-[acyl-carrier protein] + NADPH => (R)-3-Hydroxytetradecanoyl-[acyl-carrier protein] + Acyl carrier protein + CO2 + NADP+  (cytosol)
   Genes: (WP_062299913.1 and WP_062300070.1 and WP_062301960.1) or (WP_062299913.1 and WP_062300070.1 and WP_062303290.1)

46. Malonyl-ACP decarboxylase, EC 4.1.1.87
   H+ + Malonyl-[acyl-carrier protein] => Acetyl-ACP + CO2  (cytosol)
   Genes: WP_053223002.1 or WP_062300070.1 or WP_062300427.1 or WP_062301784.1

47. 3-hydroxyacyl-CoA dehydrogenase (3-oxododecanoyl-CoA), EC 1.1.1.35
   3-Oxododecanoyl-CoA + H+ + NADH <=> (S)-3-Hydroxydodecanoyl-CoA + NAD+  (cytosol)
   Genes: WP_062300991.1 or WP_062301855.1 or WP_062302146.1

48. 3-hydroxyacyl-CoA dehydrogenase (3-oxododecanoyl-CoA), EC 1.1.1.35
   (S)-3-Hydroxydodecanoyl-CoA + NAD+ => 3-Oxododecanoyl-CoA + H+ + NADH  (cytosol)
   Genes: WP_062302146.1

49. 3-hydroxyacyl-CoA dehydrogenase (3-oxooctadecanoyl-CoA), peroxisomal, EC 1.1.1.35
   3-Oxooctadecanoyl-CoA + H+ + NADH <=> (S)-3-Hydroxyoctadecanoyl-CoA + NAD+  (cytosol)
   Genes: WP_062301855.1 or WP_062302146.1

50. 3-hydroxyacyl-CoA dehydrogenase (3-oxooctadecanoyl-CoA), EC 1.1.1.35
   (S)-3-Hydroxyoctadecanoyl-CoA + NAD+ => 3-Oxooctadecanoyl-CoA + H+ + NADH  (cytosol)
   Genes: WP_062302146.1

Subsystem: Membrane Lipid Metabolism